A KEGG organism pathway
Organism: Hirschia baltica (Prokaryotes > Bacteria > Alphaproteobacteria > Hirschia)
Projected from a reference pathway through KEGG orthologs, so not all of it need apply to this organism.

Reaction sequence 1
(1) Pyruvate => (S)-2-Acetolactate. (S)-2-Acetolactate + CO2 <=> 2 Pyruvate (R00226, EC 2.2.1.6). Catalysed by acetolactate synthase I/II/III large subunit: Hbal_0467, Hbal_2610; acetolactate synthase I/III small subunit: Hbal_0468.
(2) (S)-2-Acetolactate <=> 3-Hydroxy-3-methyl-2-oxobutanoic acid (R05071, EC 1.1.1.86). Catalysed by ketol-acid reductoisomerase: Hbal_0470.
(3) 3-Hydroxy-3-methyl-2-oxobutanoic acid <=> (R)-2,3-Dihydroxy-3-methylbutanoate. (R)-2,3-Dihydroxy-3-methylbutanoate + NADP+ <=> 3-Hydroxy-3-methyl-2-oxobutanoic acid + NADPH + H+ (R04440, EC 1.1.1.86). Catalysed by ketol-acid reductoisomerase: Hbal_0470.
Alternative to steps 2-3: (S)-2-Acetolactate => (R)-2,3-Dihydroxy-3-methylbutanoate. (R)-2,3-Dihydroxy-3-methylbutanoate + NADP+ <=> (S)-2-Acetolactate + NADPH + H+ (R04439, EC 1.1.1.86). Catalysed by ketol-acid reductoisomerase: Hbal_0470.
(4) (R)-2,3-Dihydroxy-3-methylbutanoate => 3-Methyl-2-oxobutanoic acid. (R)-2,3-Dihydroxy-3-methylbutanoate <=> 3-Methyl-2-oxobutanoic acid + H2O (R04441, EC 4.2.1.9). Catalysed by dihydroxy-acid dehydratase: Hbal_1178.
(5) 3-Methyl-2-oxobutanoic acid => L-Valine. L-Valine + 2-Oxoglutarate <=> 3-Methyl-2-oxobutanoic acid + L-Glutamate (R01214, EC 2.6.1.42). Catalysed by branched-chain amino acid aminotransferase: Hbal_0316, Hbal_0839.
(6) New starting compound: 2-Oxobutanoate => (S)-2-Aceto-2-hydroxybutanoate. Pyruvate + 2-Oxobutanoate <=> (S)-2-Aceto-2-hydroxybutanoate + CO2 (R08648, EC 2.2.1.6). Catalysed by acetolactate synthase I/II/III large subunit: Hbal_0467, Hbal_2610; acetolactate synthase I/III small subunit: Hbal_0468.
(7) (S)-2-Aceto-2-hydroxybutanoate <=> (R)-3-Hydroxy-3-methyl-2-oxopentanoate (R05069, EC 1.1.1.86). Catalysed by ketol-acid reductoisomerase: Hbal_0470.
(8) (R)-3-Hydroxy-3-methyl-2-oxopentanoate <=> (R)-2,3-Dihydroxy-3-methylpentanoate. (R)-2,3-Dihydroxy-3-methylpentanoate + NADP+ <=> (R)-3-Hydroxy-3-methyl-2-oxopentanoate + NADPH + H+ (R05068, EC 1.1.1.86). Catalysed by ketol-acid reductoisomerase: Hbal_0470.
(9) (R)-2,3-Dihydroxy-3-methylpentanoate => (S)-3-Methyl-2-oxopentanoic acid. (R)-2,3-Dihydroxy-3-methylpentanoate <=> (S)-3-Methyl-2-oxopentanoic acid + H2O (R05070, EC 4.2.1.9). Catalysed by dihydroxy-acid dehydratase: Hbal_1178.
(10) (S)-3-Methyl-2-oxopentanoic acid => L-Isoleucine. L-Isoleucine + 2-Oxoglutarate <=> (S)-3-Methyl-2-oxopentanoic acid + L-Glutamate (R02199, EC 2.6.1.42). Catalysed by branched-chain amino acid aminotransferase: Hbal_0316, Hbal_0839.

Reaction sequence 2
(1) 3-Methyl-2-oxobutanoic acid + Acetyl-CoA => alpha-Isopropylmalate. alpha-Isopropylmalate + CoA <=> Acetyl-CoA + 3-Methyl-2-oxobutanoic acid + H2O (R01213, EC 2.3.3.13). Catalysed by 2-isopropylmalate synthase: Hbal_0478.
(2) alpha-Isopropylmalate <=> (2R,3S)-3-Isopropylmalate. alpha-Isopropylmalate <=> 2-Isopropylmaleate + H2O (R03968, EC 4.2.1.33). Catalysed by 3-isopropylmalate/(R)-2-methylmalate dehydratase large subunit: Hbal_0895, Hbal_1505, Hbal_1511, Hbal_1533; 3-isopropylmalate/(R)-2-methylmalate dehydratase small subunit: Hbal_1504, Hbal_1512, Hbal_1532, Hbal_2305. Then: (2R,3S)-3-Isopropylmalate <=> 2-Isopropylmaleate + H2O (R04001, EC 4.2.1.33). Catalysed by 3-isopropylmalate/(R)-2-methylmalate dehydratase large subunit: Hbal_0895, Hbal_1505, Hbal_1511, Hbal_1533; 3-isopropylmalate/(R)-2-methylmalate dehydratase small subunit: Hbal_1504, Hbal_1512, Hbal_1532, Hbal_2305.
(3) (2R,3S)-3-Isopropylmalate => 4-Methyl-2-oxopentanoate. (2R,3S)-3-Isopropylmalate + NAD+ <=> (2S)-2-Isopropyl-3-oxosuccinate + NADH + H+ (R04426, EC 1.1.1.85). Catalysed by 3-isopropylmalate dehydrogenase: Hbal_2302. Then: 4-Methyl-2-oxopentanoate + CO2 <=> (2S)-2-Isopropyl-3-oxosuccinate (R01652). Non-enzymatic.

Reaction sequence 3 (genes listed for only part of it)
(1) Pyruvate => (R)-2-Methylmalate. Reaction R07399. No gene is listed for this step.
(2) (R)-2-Methylmalate => 2-Methylmaleate. (R)-2-Methylmalate <=> 2-Methylmaleate + H2O (R03896, EC 4.2.1.35). Catalysed by 3-isopropylmalate/(R)-2-methylmalate dehydratase large subunit: Hbal_0895, Hbal_1505, Hbal_1511, Hbal_1533; 3-isopropylmalate/(R)-2-methylmalate dehydratase small subunit: Hbal_1504, Hbal_1512, Hbal_1532, Hbal_2305.
(3) 2-Methylmaleate => D-erythro-3-Methylmalate. 2-Methylmaleate + H2O <=> D-erythro-3-Methylmalate (R03898, EC 4.2.1.35). Catalysed by 3-isopropylmalate/(R)-2-methylmalate dehydratase large subunit: Hbal_0895, Hbal_1505, Hbal_1511, Hbal_1533; 3-isopropylmalate/(R)-2-methylmalate dehydratase small subunit: Hbal_1504, Hbal_1512, Hbal_1532, Hbal_2305.
(4) D-erythro-3-Methylmalate => 2-Oxobutanoate. 2-Oxobutanoate + CO2 + NADH + H+ <=> D-erythro-3-Methylmalate + NAD+ (R00994, EC 1.1.1.85). Catalysed by 3-isopropylmalate dehydrogenase: Hbal_2302.

Further reactions
L-Threonine => 2-Oxobutanoate. L-Threonine <=> 2-Oxobutanoate + Ammonia (R00996, EC 4.3.1.19). Catalysed by threonine dehydratase: Hbal_0068, Hbal_1811.
3-Methyl-2-oxobutanoic acid => L-Valine. L-Valine + H2O + NAD+ <=> 3-Methyl-2-oxobutanoic acid + Ammonia + NADH + H+ (R01434, EC 1.4.1.9). Catalysed by leucine dehydrogenase: Hbal_2132.
(S)-3-Methyl-2-oxopentanoic acid => L-Isoleucine. L-Isoleucine + NAD+ + H2O <=> (S)-3-Methyl-2-oxopentanoic acid + Ammonia + NADH + H+ (R02196, EC 1.4.1.9). Catalysed by leucine dehydrogenase: Hbal_2132.
L-Leucine <=> 4-Methyl-2-oxopentanoate. L-Leucine + H2O + NAD+ <=> 4-Methyl-2-oxopentanoate + Ammonia + NADH + H+ (R01088, EC 1.4.1.9). Catalysed by leucine dehydrogenase: Hbal_2132.
L-Leucine <=> 4-Methyl-2-oxopentanoate. L-Leucine + 2-Oxoglutarate <=> 4-Methyl-2-oxopentanoate + L-Glutamate (R01090, EC 2.6.1.42). Catalysed by branched-chain amino acid aminotransferase: Hbal_0316, Hbal_0839.

Name of this pathway: Valine, leucine and isoleucine biosynthesis - Hirschia baltica
KEGG pathway hba00290
Class: Metabolism > Amino acid metabolism

Modules complete in this genome
Valine/isoleucine biosynthesis, pyruvate => valine / 2-oxobutanoate => isoleucine (M00019)
Isoleucine biosynthesis, threonine => 2-oxobutanoate => isoleucine (M00570)
Leucine biosynthesis, 2-oxoisovalerate => 2-oxoisocaproate (M00432)
